Organism: Mycobacterium nebraskense. Proteins placed by automatic annotation (unreviewed entries).

Sub-pathway: 7,8-dihydroneopterin triphosphate from GTP
Step 1 of 1: GTP cyclohydrolase I (EC 3.5.4.16). Genes: folE (AWC17_16120, A0A0F5MWP8)
  GTP + H2O = 7,8-dihydroneopterin 3'-triphosphate + formate + H(+) [RHEA:17473]

Pathway: 7,8-dihydroneopterin triphosphate biosynthesis (cofactor biosynthesis) in Mycobacterium nebraskense.
